DNA replication - Pseudomonas hormoni
KEGG pathway phom03030
Organism: Pseudomonas hormoni (Prokaryotes > Bacteria > other Gammaproteobacteria > Pseudomonas)
Projected from a reference pathway through KEGG orthologs, so not all of it need apply to this organism.
Class: Genetic Information Processing > Replication and repair

A complex network of interacting proteins and enzymes is required for DNA replication. Generally, DNA replication follows a multistep enzymatic pathway. At the DNA replication fork, a DNA helicase (DnaB or MCM complex) precedes the DNA synthetic machinery and unwinds the duplex parental DNA in cooperation with the SSB or RPA. On the leading strand, replication occurs continuously in a 5 to 3 direction, whereas on the lagging strand, DNA replication occurs discontinuously by synthesis and joining of short Okazaki fragments. In prokaryotes, the leading strand replication apparatus consists of a DNA polymerase (pol III core), a sliding clamp (beta), and a clamp loader (gamma delta complex). The DNA primase (DnaG) is needed to form RNA primers. Normally, during replication of the lagging-strand DNA template, an RNA primer is removed either by an RNase H or by the 5 to 3 exonuclease activity of DNA pol I, and the DNA ligase joins the Okazaki fragments. In eukaryotes, three DNA polymerases (alpha, delta, and epsilon) have been identified. DNA primase forms a permanent complex with DNA polymerase alpha. PCNA and RFC function as a clamp and a clamp loader. FEN 1 and RNase H1 remove the RNA from the Okazaki fragments and DNA ligase I joins the DNA.

## Genes
  dnaQ (KJF94_12350): DNA polymerase III subunit epsilon [K02342; EC 2.7.7.7]
  KJF94_22770: 3'-5' exonuclease [K02342; EC 2.7.7.7]
  KJF94_24115: 3'-5' exonuclease [K02342; EC 2.7.7.7]
  dnaE (KJF94_02635): DNA polymerase III subunit alpha [K02337; EC 2.7.7.7]
  dnaX (KJF94_06075): DNA polymerase III subunit gamma/tau [K02343; EC 2.7.7.7]
  KJF94_18250: DNA polymerase III subunit delta' [K02341; EC 2.7.7.7]
  KJF94_22945: DNA polymerase III subunit delta [K02340; EC 2.7.7.7]
  KJF94_21115: DNA polymerase III subunit chi [K02339; EC 2.7.7.7]
  dnaN (KJF94_26575): DNA polymerase III subunit beta [K02338; EC 2.7.7.7]
  dnaB (KJF94_29335): replicative DNA helicase [K02314; EC 5.6.2.3]
  dnaG (KJF94_23925): DNA primase [K02316; EC 2.7.7.101]
  KJF94_23400: single-stranded DNA-binding protein [K03111]
  ssb (KJF94_07055): single-stranded DNA-binding protein [K03111]
  rnhA (KJF94_12355): ribonuclease HI [K03469; EC 3.1.26.4]
  rnhB (KJF94_02630): ribonuclease HII [K03470; EC 3.1.26.4]
  polA (KJF94_26840): DNA polymerase I [K02335; EC 2.7.7.7]
  ligB (KJF94_24485): NAD-dependent DNA ligase LigB [K01972; EC 6.5.1.2]
  ligA (KJF94_06045): NAD-dependent DNA ligase LigA [K01972; EC 6.5.1.2]
